Pathway: Galactose metabolism - Corynebacterium kutscheri
KEGG pathway cku00052
Organism: Corynebacterium kutscheri (Prokaryotes > Bacteria > Actinomycetota > Corynebacterium)
Derived from the reference map by orthology, which does not show that the pathway is active here.
Class: Metabolism > Carbohydrate metabolism

[UDP-Galf biosynthesis, UDP-Glc => UDP-Galf (module M01004, complete in this genome)]
Step 1: UDP-glucose <=> UDP-alpha-D-galactose (R00291, EC 5.1.3.2). Catalysed by UDP-glucose 4-epimerase: UL82_09695.
Step 2: UDP-alpha-D-galactose <=> UDP-alpha-D-galactofuranose (R00505, EC 5.4.99.9). Catalysed by UDP-galactopyranose mutase: glf (UL82_10015).

[Further reactions]
alpha-D-Galactose => alpha-D-Galactose 1-phosphate. ATP + alpha-D-Galactose <=> ADP + alpha-D-Galactose 1-phosphate (R01092, EC 2.7.1.6). Catalysed by galactokinase: UL82_03855.
D-Tagatose 6-phosphate <=> D-Tagatose 1,6-bisphosphate. D-Tagatose 6-phosphate + ATP <=> D-Tagatose 1,6-bisphosphate + ADP (R03236, EC 2.7.1.11). Catalysed by ATP-dependent phosphofructokinase / diphosphate-dependent phosphofructokinase: pfkA (UL82_04060).
alpha-D-Glucose <=> alpha-D-Glucose 6-phosphate. ATP + alpha-D-Glucose <=> ADP + alpha-D-Glucose 6-phosphate (R01786, EC 2.7.1.2). Catalysed by glucokinase: UL82_09140, glk (UL82_07090).
Sucrose => D-Glucose + D-Fructose. Sucrose + H2O <=> D-Fructose + D-Glucose (R00801, EC 3.2.1.20, 3.2.1.26). Catalysed by alpha-glucosidase: UL82_01770, malL (UL82_01775); beta-fructofuranosidase: scrB (UL82_07740), UL82_01685.
Raffinose => Melibiose. Raffinose + H2O <=> Melibiose + D-Fructose (R02410, EC 3.2.1.26). Catalysed by beta-fructofuranosidase: scrB, UL82_01685.
Stachyose => D-Gal alpha 1->6D-Gal alpha 1->6D-Glucose. Stachyose + H2O <=> D-Gal alpha 1->6D-Gal alpha 1->6D-Glucose + D-Fructose (R03635, EC 3.2.1.26). Catalysed by beta-fructofuranosidase: scrB, UL82_01685.
D-Glucose 1-phosphate <=> UDP-glucose. UTP + D-Glucose 1-phosphate <=> Diphosphate + UDP-glucose (R00289, EC 2.7.7.9). Catalysed by UTP--glucose-1-phosphate uridylyltransferase: galU (UL82_08365).
D-Glucose 1-phosphate <=> alpha-D-Glucose 6-phosphate (R00959, EC 5.4.2.2). Catalysed by phosphoglucomutase: pgm (UL82_02990).

[Modules complete in this genome]
UDP-Galf biosynthesis, UDP-Glc => UDP-Galf (M01004)
